Glycogen biosynthesis in Oxynema acuminatum PCC 6304

Class: Glycan biosynthesis. Proteins placed by automatic annotation (unreviewed entries).

Member: glucose-1-phosphate adenylyltransferase (EC 2.7.7.27). Genes: glgC (Oscil6304_0898, K9TDL9)
  alpha-D-glucose 1-phosphate + ATP + H(+) = ADP-alpha-D-glucose + diphosphate [RHEA:12120]
Member: starch synthase (EC 2.4.1.21). Genes: glgA (Oscil6304_4570, K9TPZ9), glgA (Oscil6304_5843, K9TS01)
  [(1->4)-alpha-D-glucosyl](n) + ADP-alpha-D-glucose = [(1->4)-alpha-D-glucosyl](n+1) + ADP + H(+) [RHEA:18189]
Other members. Genes: glgB (Oscil6304_0787, K9TDN0)
